Organism: Xenorhabdus beddingii. Proteins placed by automatic annotation (unreviewed entries).

Sub-pathway: CTP from cytidine
Step 1 of 3: uridine/cytidine kinase (EC 2.7.1.48). Genes: udk (Xbed_00345, A0A1Y2STN9)
  uridine + ATP = UMP + ADP + H(+) [RHEA:16825]
  cytidine + ATP = CMP + ADP + H(+) [RHEA:24674]

Pathway: CTP biosynthesis via salvage pathway (pyrimidine metabolism) in Xenorhabdus beddingii.
